A KEGG organism pathway
Organism: Candidatus Profftella armatura DC (Prokaryotes > Bacteria > Betaproteobacteria > Profftella)
Genes are placed on KEGG's reference pathway by orthology. The organism may not use every step.
Only part of this genome's gene assignments is listed here.

Reactions:
- Glycine <=> L-Serine. 5,10-Methylenetetrahydrofolate + Glycine + H2O <=> Tetrahydrofolate + L-Serine (R00945, EC 2.1.2.1). Catalysed by glycine hydroxymethyltransferase: glyA (SSDC_01580).

The pathway described above: Cyanoamino acid metabolism - Candidatus Profftella armatura DC
KEGG pathway ssdc00460
Class: Metabolism > Metabolism of other amino acids
